Archaeosine-tRNA biosynthesis in Haloarcula mannanilytica

Class: tRNA modification. Proteins placed by automatic annotation (unreviewed entries).

Member: tRNA-guanine(15) transglycosylase (EC 2.4.2.48). Genes: tgtA (Harman_11440, A0A4C2ELY1)
  guanosine(15) in tRNA + 7-cyano-7-carbaguanine = 7-cyano-7-carbaguanosine(15) in tRNA + guanine [RHEA:43164]
Other members. Genes: Harman_11410 (A0A4C2EFF4)
